Organism: Nitrosococcus wardiae. Proteins placed by automatic annotation (unreviewed entries).

Sub-pathway: isocitrate from oxaloacetate
Step 1 of 2: citrate synthase (unknown stereospecificity) (EC 2.3.3.16); citrate (Si)-synthase (EC 2.3.3.1). Genes: E3U44_01305 (A0A4P7BW36)
  oxaloacetate + acetyl-CoA + H2O = citrate + CoA + H(+) [RHEA:16845]
Step 1 of 2: citrate synthase (unknown stereospecificity) (EC 2.3.3.16); citrate (Si)-synthase (EC 2.3.3.1); 2-methylcitrate synthase (EC 2.3.3.5). Genes: prpC (E3U44_17255, A0A4P7C0J6)
  oxaloacetate + acetyl-CoA + H2O = citrate + CoA + H(+) [RHEA:16845]
  propanoyl-CoA + oxaloacetate + H2O = (2S,3S)-2-methylcitrate + CoA + H(+) [RHEA:23780]
Step 2 of 2: aconitate hydratase (EC 4.2.1.3); 2-methylisocitrate dehydratase (EC 4.2.1.99). Genes: acnB (E3U44_11255, A0A4P7C088)
  citrate = D-threo-isocitrate [RHEA:10336]
  (2S,3R)-3-hydroxybutane-1,2,3-tricarboxylate = 2-methyl-cis-aconitate + H2O [RHEA:17941]

Sub-pathway: succinate from succinyl-CoA (ligase route)
Step 1 of 1: succinate--CoA ligase (ADP-forming) (EC 6.2.1.5); succinate--CoA ligase (GDP-forming) (EC 6.2.1.4). Genes: sucC (E3U44_01265, A0A4P7BY14), sucD (E3U44_01260, A0A4V1AVI8)
  succinate + ATP + CoA = succinyl-CoA + ADP + phosphate [RHEA:17661]
  GTP + succinate + CoA = succinyl-CoA + GDP + phosphate [RHEA:22120]

Sub-pathway: fumarate from succinate (eukaryal route)
Step 1 of 1: succinate dehydrogenase (EC 1.3.5.1). Genes: sdhA (E3U44_00755, A0A4P7BVU2)
  a quinone + succinate = fumarate + a quinol [RHEA:40523]

Sub-pathway: (S)-malate from fumarate
Step 1 of 1: fumarate hydratase (EC 4.2.1.2). Genes: fumC (E3U44_13580, A0A4P7BYZ7)
  (S)-malate = fumarate + H2O [RHEA:12460]

Not placed at a step:
Other members. Genes: sdhD (E3U44_00760, A0A4P7BTJ9), E3U44_16245 (A0A4P7C0D6)

Pathway: tricarboxylic acid cycle (carbohydrate metabolism) in Nitrosococcus wardiae.
